S-adenosyl-L-methionine biosynthesis in Dokdonia pacifica

Class: Amino-acid biosynthesis. Proteins placed by automatic annotation (unreviewed entries).

Sub-pathway: S-adenosyl-L-methionine from L-methionine
Step 1 of 1: methionine adenosyltransferase (EC 2.5.1.6). Genes: metK (SAMN06265376_104111, A0A239A338)
  L-methionine + ATP + H2O = S-adenosyl-L-methionine + phosphate + diphosphate [RHEA:21080]
